Pathway: RIG-I-like receptor signaling pathway - Anser cygnoides (swan goose)
KEGG pathway acyg04622
Organism: Anser cygnoides (swan goose) (Eukaryotes > Animals > Birds > Anseriformes)
Projected from a reference pathway through KEGG orthologs, so not all of it need apply to this organism.
Class: Organismal Systems > Immune system

Specific families of pattern recognition receptors are responsible for detecting viral pathogens and generating innate immune responses. Non-self RNA appearing in a cell as a result of intracellular viral replication is recognized by a family of cytosolic RNA helicases termed RIG-I-like receptors (RLRs). The RLR proteins include RIG-I, MDA5, and LGP2 and are expressed in both immune and nonimmune cells. Upon recognition of viral nucleic acids, RLRs recruit specific intracellular adaptor proteins to initiate signaling pathways that lead to the synthesis of type I interferon and other inflammatory cytokines, which are important for eliminating viruses.

Interactions and regulation (reference wiring, genes placed by orthology)
* TRIM25 activates RIGI by ubiquitination.
* RIGI activates MAVS.
* MAVS binds TRAF3, TRADD, TRAF2 and TRAF6.
* TRADD binds TRAF3, TANK and the complex of FADD + RIPK1.
* TRAF3 binds TANK.
* TRAF2 activates MAP3K7.
* MAP3K7 indirectly activates NFKB1 and MAPK12 group (MAPK12, MAPK11, MAPK14, MAPK13).
* NFKB1 induces expression of 106044139 [IFNA]/136789020 [IFNA], 106045178 [IFNB] group (106045178 [IFNB], 125180135 [IFNB], 125180136 [IFNB], 136788419 [IFNB], 136788956 [IFNB], 136788957 [IFNB], 136788998 [IFNB], 136788999 [IFNB], 136789086 [IFNB], 136789088 [IFNB]), 106041918 [IL8]/106041919 [IL8]/106041921 [IL8] and IL12A/IL12B/106043190 [IL12B].
* TRAF6 activates MAP3K1.
* MAP3K1 indirectly activates NFKB1, MAPK9/MAPK10/MAPK8 and MAPK12 group.
* CYLD/106042201 [CYLD] inhibits RIGI.
* The complex of ATG5 + ATG12 binds RIGI and MAVS.
* STING1 binds MAVS.
* SIKE1 inhibits IKBKE.
* DDX3X binds TBK1.
* ADAR inhibits RNA.
* DHX58 inhibits RIGI.
* DHX58 activates IFIH1.
* IFIH1 activates MAVS.
* TKFC inhibits IFIH1.
* ZNFX1 activates MAVS.
* NLRX1 inhibits MAVS.
* OTUD5 inhibits TRAF3.
* The complex of IKBKE + TBK1 activates IRF7 by phosphorylation.
* IRF7 induces expression of 106044139 [IFNA]/136789020 [IFNA] and 106045178 [IFNB] group.
* FADD activates the complex of CASP8/106040002 [CASP8] + 106040000 [CASP10].
* The complex of CASP8/106040002 [CASP8] + 106040000 [CASP10] indirectly activates the complex of CHUK + IKBKB.
* IKBKB phosphorylates NFKBIB/NFKBIA.
* NFKBIB/NFKBIA dissociates from NFKB1.

Genes
* TKFC (125180829): triokinase/FMN cyclase [K00863; EC 2.7.1.28, 2.7.1.29, 4.6.1.15]
* FADD (106044712): FAS-associated death domain protein [K02373]
* NFKB1 (106045319): nuclear factor NF-kappa-B p105 subunit [K02580]
* NFKBIB (136787478): NF-kappa-B inhibitor beta [K02581]
* RIPK1 (106043847): receptor-interacting serine/threonine-protein kinase 1 [K02861; EC 2.7.11.1]
* TRADD (106043109): tumor necrosis factor receptor type 1-associated DEATH domain protein [K03171]
* TRAF2 (106037085): TNF receptor-associated factor 2 isoform X1 [K03173; EC 2.3.2.27]
* TRAF3 (106046989): TNF receptor-associated factor 3 [K03174]
* TRAF6 (106044346): TNF receptor-associated factor 6 [K03175; EC 2.3.2.27]
* 106040002: caspase-8-like [K04398; EC 3.4.22.61]
* CASP8 (106040004): caspase-8 isoform X1 [K04398; EC 3.4.22.61]
* 106040000: caspase-10 [K04400; EC 3.4.22.63]
* MAP3K1 (106035615): mitogen-activated protein kinase kinase kinase 1 [K04416; EC 2.7.11.25]
* MAP3K7 (106035399): mitogen-activated protein kinase kinase kinase 7 isoform X1 [K04427; EC 2.7.11.25]
* MAPK9 (106032805): mitogen-activated protein kinase 9 isoform X1 [K04440; EC 2.7.11.24]
* MAPK10 (106041872): mitogen-activated protein kinase 10 isoform X3 [K04440; EC 2.7.11.24]
* MAPK8 (106047189): mitogen-activated protein kinase 8 isoform X1 [K04440; EC 2.7.11.24]
* MAPK12 (106040461): mitogen-activated protein kinase 12 isoform X2 [K04441; EC 2.7.11.24]
* MAPK11 (106040490): mitogen-activated protein kinase 11 isoform X1 [K04441; EC 2.7.11.24]
* MAPK14 (106046149): mitogen-activated protein kinase 14 isoform X1 [K04441; EC 2.7.11.24]
* MAPK13 (106046150): mitogen-activated protein kinase 13 isoform X1 [K04441; EC 2.7.11.24]
* CHUK (106030064): inhibitor of nuclear factor kappa-B kinase subunit alpha isoform X1 [K04467; EC 2.7.11.10]
* NFKBIA (106038777): NF-kappa-B inhibitor alpha [K04734]
* IL12A (106043510): interleukin-12 subunit alpha [K05406]
* TBK1 (106047239): serine/threonine-protein kinase TBK1 [K05410; EC 2.7.11.10]
* 106044139: interferon alpha-2-like [K05414]
* 136789020: interferon omega-1-like [K05414]
* 106045178: interferon [K05415]
* 125180135: interferon [K05415]
* 125180136: interferon [K05415]
* 136788419: interferon-like [K05415]
* 136788956: interferon [K05415]
* 136788957: interferon [K05415]
* 136788998: interferon [K05415]
* 136788999: interferon [K05415]
* 136789086: interferon [K05415]
* 136789088: interferon [K05415]
* IL12B (106034345): interleukin-12 subunit beta isoform X1 [K05425]
* 106043190: interleukin-12 subunit beta-like [K05425]
* IKBKB (106044397): inhibitor of nuclear factor kappa-B kinase subunit beta isoform X2 [K07209; EC 2.7.11.10]
* IKBKE (106041301): inhibitor of nuclear factor kappa-B kinase subunit epsilon isoform X1 [K07211; EC 2.7.11.10]
* ATG12 (106047874): ubiquitin-like protein ATG12 [K08336]
* ATG5 (106032616): autophagy-related protein 5 [K08339]
* CYLD (106039578): ubiquitin carboxyl-terminal hydrolase CYLD isoform X3 [K08601; EC 3.4.19.12]
* 106042201: ubiquitin carboxyl-terminal hydrolase CYLD-like isoform X2 [K08601; EC 3.4.19.12]
* IRF7 (106031780): interferon regulatory factor 7 [K09447]
* PIN1 (106049468): peptidyl-prolyl cis-trans isomerase NIMA-interacting 1 isoform X1 [K09578; EC 5.2.1.8]
* 106041918: interleukin-8 [K10030]
* 106041919: interleukin-8-like [K10030]
* 106041921: uncharacterized protein LOC106041921 isoform X1 [K10030]
* TRIM25 (106034683): E3 ubiquitin/ISG15 ligase TRIM25 isoform X1 [K10652; EC 2.3.2.27]
* DDX3X (106042148): ATP-dependent RNA helicase DDX3X isoform X1 [K11594; EC 5.6.2.7]
* RIGI (106040220): antiviral innate immune response receptor RIG-I [K12646; EC 5.6.2.6]
* IFIH1 (106029824): interferon-induced helicase C domain-containing protein 1 [K12647; EC 5.6.2.6]
* MAVS (106036708): mitochondrial antiviral-signaling protein [K12648]
* DHX58 (125180859): ATP-dependent RNA helicase DHX58 [K12649; EC 5.6.2.6]
* TANK (106029929): TRAF family member-associated NF-kappa-B activator [K12650]
* AZI2 (106043328): 5-azacytidine-induced protein 2 [K12651]
* TBKBP1 (106048481): TANK-binding kinase 1-binding protein [K12652]
* NLRX1 (106039835): NLR family member X1 [K12653]
* STING1 (106049651): stimulator of interferon genes protein [K12654]
* OTUD5 (136787445): LOW QUALITY PROTEIN: OTU domain-containing protein 5 [K12655; EC 3.4.19.12]
* SIKE1 (106041268): suppressor of IKBKE 1 isoform X1 [K12656]
* ADAR (106048529): double-stranded RNA-specific adenosine deaminase isoform X1 [K12968; EC 3.5.4.37]
* ZNFX1 (106047146): NFX1-type zinc finger-containing protein 1 [K27391]
